Pathway: Folate transport and metabolism - Anolis sagrei ordinatus (Brown anole)
KEGG pathway asao04981
Organism: Anolis sagrei ordinatus (Brown anole) (Eukaryotes > Animals > Reptiles > Squamata)
Derived from the reference map by orthology, which does not show that the pathway is active here.
Class: Organismal Systems > Digestive system

## Genes
  DHFR (132767107): dihydrofolate reductase [K00287; EC 1.5.1.3]
  MTHFD1 (132761444): C-1-tetrahydrofolate synthase, cytoplasmic [K00288; EC 1.5.1.5, 3.5.4.9, 6.3.4.3]
  132767046: betaine--homocysteine S-methyltransferase 1 [K00544; EC 2.1.1.5]
  MTR (132761210): methionine synthase [K00548; EC 2.1.1.13]
  TYMS (132774748): thymidylate synthase [K00560; EC 2.1.1.45]
  SHMT2 (132767731): serine hydroxymethyltransferase, mitochondrial [K00600; EC 2.1.2.1]
  SHMT1 (132781562): serine hydroxymethyltransferase, cytosolic [K00600; EC 2.1.2.1]
  FPGS (132763772): folylpolyglutamate synthase, mitochondrial [K01930; EC 6.3.2.17]
  MTHFS (132762707): 5-formyltetrahydrofolate cyclo-ligase [K01934; EC 6.3.3.2]
  132765074: 5-formyltetrahydrofolate cyclo-ligase-like [K01934; EC 6.3.3.2]
  132775733: solute carrier organic anion transporter family member 1B1-like [K05043]
  132782084: multidrug resistance-associated protein 1-like [K05665; EC 7.6.2.3]
  ABCC2 (132770835): ATP-binding cassette sub-family C member 2 [K05666]
  ABCC3 (132768667): ATP-binding cassette sub-family C member 3 isoform X1 [K05667]
  ABCC5 (132770417): ATP-binding cassette sub-family C member 5 isoform X1 [K05668]
  ABCC4 (132771449): ATP-binding cassette sub-family C member 4 [K05673]
  132771180: broad substrate specificity ATP-binding cassette transporter ABCG2-like isoform X1 [K05681]
  132777013: broad substrate specificity ATP-binding cassette transporter ABCG2-like [K05681]
  132777014: broad substrate specificity ATP-binding cassette transporter ABCG2-like [K05681]
  132764265: solute carrier family 22 member 6-A-like [K08203]
  132764268: solute carrier family 22 member 6-A-like isoform X1 [K08203]
  132764269: solute carrier family 22 member 6-A-like [K08203]
  132764506: solute carrier family 22 member 6-A-like [K08203]
  132770292: folate receptor gamma-like [K13649]
  SLCO2B1 (132772335): solute carrier organic anion transporter family member 2B1 [K14352]
  132772240: putative N-acetylated-alpha-linked acidic dipeptidase [K14592; EC 3.4.17.21]
  SLC19A1 (132772387): reduced folate transporter [K14609]
  SLC46A1 (132763359): proton-coupled folate transporter [K14613]
  MTHFR (132764724): methylenetetrahydrofolate reductase (NADPH) [K25004; EC 1.5.1.53]
